Organism: Acidihalobacter aeolianus. Proteins placed by automatic annotation (unreviewed entries).

Sub-pathway: 7,8-dihydroneopterin triphosphate from GTP
Step 1 of 1: GTP cyclohydrolase I (EC 3.5.4.16). Genes: folE (BJI67_07785, A0A1D8K7R1), folE2 (BJI67_10965, A0A1D8K9B1)
  GTP + H2O = 7,8-dihydroneopterin 3'-triphosphate + formate + H(+) [RHEA:17473]

Pathway: 7,8-dihydroneopterin triphosphate biosynthesis (cofactor biosynthesis) in Acidihalobacter aeolianus.
